One subsystem of phaeogem Halopteris paniculata, a genome-scale metabolic model of Halopteris paniculata: 3 reactions and 18 genes.

1. 4-hydroxybenzoate decaprenyltransferase
   all-trans-decaprenyl diphosphate + 4-Hydroxybenzoate -> 4-hydroxy-3-decaprenylbenzoate + diphosphate  (cytosol)
   Genes: (H_paniculata_contig1813_4395_1) or (H_paniculata_contig6515_14362_1)

2. RXN-9235
   S-adenosyl-L-methionine + all trans-decaprenyl-2-methoxy-6-1,4-benzoquinol -> H+ + 6-methoxy-3-methyl-2-all-trans-decaprenyl-1,4-benzoquinol + S-adenosyl-L-homocysteine  (cytosol)
   Genes: (H_paniculata_contig5158_12480_1) or (H_paniculata_contig1251_1578_1) or (H_paniculata_contig6760_14666_1 and H_paniculata_contig5158_12480_1) or (H_paniculata_contig8762_16685_1) or (H_paniculata_contig2794_7632_1) or (H_paniculata_contig257_7001_1) or (H_paniculata_contig3563_9458_1) or (H_paniculata_contig700_14953_1) or (H_paniculata_contig7140_15120_1) or (H_paniculata_contig466_11614_1) or (H_paniculata_contig4091_10549_1) or (H_paniculata_contig11940_1237_1 and H_paniculata_contig2794_7632_1)

3. 3-demethylubiquinone-10 3-O-methyltransferase
   S-adenosyl-L-methionine + 3-demethylubiquinol-10 -> H+ + ubiquinol-10 + S-adenosyl-L-homocysteine  (cytosol)
   Genes: (H_paniculata_contig27057_7402_1 and H_paniculata_contig2949_8024_1) or (H_paniculata_contig16922_3877_1) or (H_paniculata_contig2949_8024_1) or (H_paniculata_contig4044_10463_1)

Genes: H_paniculata_contig1813_4395_1, H_paniculata_contig6515_14362_1, H_paniculata_contig5158_12480_1, H_paniculata_contig1251_1578_1, H_paniculata_contig6760_14666_1, H_paniculata_contig8762_16685_1, H_paniculata_contig2794_7632_1, H_paniculata_contig257_7001_1, H_paniculata_contig3563_9458_1, H_paniculata_contig700_14953_1, H_paniculata_contig7140_15120_1, H_paniculata_contig466_11614_1, H_paniculata_contig4091_10549_1, H_paniculata_contig11940_1237_1, H_paniculata_contig27057_7402_1, H_paniculata_contig2949_8024_1, H_paniculata_contig16922_3877_1, H_paniculata_contig4044_10463_1

Subsystem: ubiquinol-10 biosynthesis (prokaryotic)